Subunit: LMO2
Organism: Homo sapiens

Predicted complexes listed under this subunit:
1. LMO2, GORAB, IPMK [hu.MAP2]
2. LMO2, MN1, TCAIM, IPMK, ABHD8 [hu.MAP2]
3. LMO2, MAPRE2, MAPRE3 [CFinder, Compleat]
4. ZBED4, LMO2, GORAB, MEX3C, IPMK, PCLO [hu.MAP3]
5. ZBED4, LMO2, MN1, GORAB, MEX3C, IPMK, PCLO [hu.MAP3]
6. ZBED4, LMO2, MN1, GORAB, MEX3C, IPMK, RBCK1 [hu.MAP3]
7. ZBED4, LIPF, LMO2, MN1, GORAB, MEX3C, LIPN, TCAIM, IPMK, RNF31, RBCK1, SHARPIN, PCLO [hu.MAP3]